Organism: Gloeocapsopsis dulcis AAB1 = 1H9. Proteins placed by automatic annotation (unreviewed entries).

Sub-pathway: GDP-L-fucose from GDP-alpha-D-mannose
Step 2 of 2: GDP-L-fucose synthase (EC 1.1.1.271). Genes: fcl (BWI75_01860, A0A6N8FSH4)
  GDP-beta-L-fucose + NADP(+) = GDP-4-dehydro-alpha-D-rhamnose + NADPH + H(+) [RHEA:18885]

Pathway: GDP-L-fucose biosynthesis via de novo pathway (nucleotide-sugar biosynthesis) in Gloeocapsopsis dulcis AAB1 = 1H9.
